MapMan bin: RNA processing > RNA export > TREX/THO ribonucleoparticle (RNP) trafficking complex > THO subcomplex > component THOC7
Species: Spirodela polyrhiza
Database: MapMan bin assignment (MapMan store resource 545)
Identifier: 16.3.2.1.6
Parent bin: RNA processing > RNA export > TREX/THO ribonucleoparticle (RNP) trafficking complex > THO subcomplex

Genes assigned to this bin (1):
- spipo30g0005200
